FMN biosynthesis in Lentilactobacillus farraginis DSM 18382 = JCM 14108

Class: Cofactor biosynthesis. Proteins placed by automatic annotation (unreviewed entries).

Sub-pathway: FMN from riboflavin (ATP route)
Step 1 of 1: riboflavin kinase (EC 2.7.1.26); FAD synthase (EC 2.7.7.2). Genes: FD41_GL002170 (A0A0R1W289), FD41_GL000579 (A0A0R1W366)
  riboflavin + ATP = FMN + ADP + H(+) [RHEA:14357]
  FMN + ATP + H(+) = FAD + diphosphate [RHEA:17237]
